MapMan bin: Cellular respiration > oxidative phosphorylation > ATP synthase complex > membrane MF0 subcomplex > subunit g
Species: Aquilegia oxysepala
Database: MapMan bin assignment (PLAZA 5.0)
Identifier: 2.4.6.1.5
Parent bin: Cellular respiration > oxidative phosphorylation > ATP synthase complex > membrane MF0 subcomplex

Genes assigned to this bin (1):
- Aqoxy7G01273
